Organism: Campylobacter iguaniorum. Proteins placed by automatic annotation (unreviewed entries).

Sub-pathway: L-tryptophan from chorismate
Step 2 of 5: anthranilate phosphoribosyltransferase (EC 2.4.2.18). Genes: trpDG (CIG1485E_0365, A0A076FEG0)
  N-(5-phospho-beta-D-ribosyl)anthranilate + diphosphate = 5-phospho-alpha-D-ribose 1-diphosphate + anthranilate [RHEA:11768]
Step 3 of 5: phosphoribosylanthranilate isomerase (EC 5.3.1.24). Genes: trpF (CIG1485E_0366, A0A076F7K4)
  N-(5-phospho-beta-D-ribosyl)anthranilate = 1-(2-carboxyphenylamino)-1-deoxy-D-ribulose 5-phosphate [RHEA:21540]
Step 4 of 5: indole-3-glycerol-phosphate synthase (EC 4.1.1.48). Genes: trpC (CIG1485E_0816, A0A076FAC8)
  1-(2-carboxyphenylamino)-1-deoxy-D-ribulose 5-phosphate + H(+) = (1S,2R)-1-C-(indol-3-yl)glycerol 3-phosphate + CO2 + H2O [RHEA:23476]
Step 5 of 5: tryptophan synthase (EC 4.2.1.20). Genes: trpB (CIG1485E_0367, A0A076F869), trpA (CIG1485E_0368, A0A076F9R4)
  (1S,2R)-1-C-(indol-3-yl)glycerol 3-phosphate + L-serine = D-glyceraldehyde 3-phosphate + L-tryptophan + H2O [RHEA:10532]

Pathway: L-tryptophan biosynthesis (amino-acid biosynthesis) in Campylobacter iguaniorum.
